Coenzyme A biosynthesis in Fluviispira sanaruensis

Class: Cofactor biosynthesis. Proteins placed by automatic annotation (unreviewed entries).

Sub-pathway: CoA from (R)-pantothenate
Step 1 of 5: pantothenate kinase (EC 2.7.1.33). Genes: JCM31447_28870 (A0A4P2VZV8)
  (R)-pantothenate + ATP = (R)-4'-phosphopantothenate + ADP + H(+) [RHEA:16373]
Step 4 of 5: pantetheine-phosphate adenylyltransferase (EC 2.7.7.3). Genes: coaD (JCM31447_07460, A0A4P2VSM8)
  (R)-4'-phosphopantetheine + ATP + H(+) = 3'-dephospho-CoA + diphosphate [RHEA:19801]
Step 5 of 5: dephospho-CoA kinase (EC 2.7.1.24). Genes: coaE (JCM31447_00960, A0A4P2VKA8)
  3'-dephospho-CoA + ATP = ADP + CoA + H(+) [RHEA:18245]
